KLRB1: predicted functional interactions
Reactome functional interaction network. Organism: Homo sapiens.

- KLRB1 has a predicted functional interaction (classifier score) with CD247 (0.89), CD40LG (0.89), CLEC4A (0.88), KLRD1 (0.88).